Pathway: Oxidative phosphorylation - Dechloromonas aromatica
KEGG pathway dar00190
Organism: Dechloromonas aromatica (Prokaryotes > Bacteria > Betaproteobacteria > Dechloromonas)
Derived from the reference map by orthology, which does not show that the pathway is active here.
Class: Metabolism > Energy metabolism

Reactions:
  Succinate + Quinone => Fumarate + Hydroquinone. Quinone + Succinate <=> Hydroquinone + Fumarate (R02164, EC 1.3.5.1). Catalysed by succinate dehydrogenase flavoprotein subunit: Daro_1777; succinate dehydrogenase flavoprotein subunit: Daro_2863; succinate dehydrogenase iron-sulfur subunit: Daro_2862; succinate dehydrogenase cytochrome b subunit: Daro_2865; succinate dehydrogenase membrane anchor subunit: Daro_2864; succinate dehydrogenase iron-sulfur subunit: Daro_1776; succinate dehydrogenase subunit C: Daro_1778.
  Ubiquinone + NADH + H+ => Ubiquinol + NAD+. Ubiquinone + NADH + H+ + 4 H+ <=> Ubiquinol + NAD+ + 4 H+ (R11945, EC 7.1.1.2). Catalysed by NADH-quinone oxidoreductase subunit A: Daro_0949; NADH-quinone oxidoreductase subunit B: Daro_0950; NADH-quinone oxidoreductase subunit C: Daro_0951; NADH-quinone oxidoreductase subunit D: Daro_0952; NADH-quinone oxidoreductase subunit E: Daro_0953; NADH-quinone oxidoreductase subunit F: Daro_0954; NADH-quinone oxidoreductase subunit G: Daro_0955; NADH-quinone oxidoreductase subunit H: Daro_0956; NADH-quinone oxidoreductase subunit I: Daro_0957; NADH-quinone oxidoreductase subunit J: Daro_0958; NADH-quinone oxidoreductase subunit K: Daro_0959; NADH-quinone oxidoreductase subunit L: Daro_0960; NADH-quinone oxidoreductase subunit M: Daro_0564, Daro_0567, Daro_0568, Daro_0961; NADH-quinone oxidoreductase subunit N: Daro_0962.

Other genes on the map:
  Daro_0809: Ubiquinol-cytochrome c reductase, iron-sulfur subunit [K00411; EC 7.1.1.8]
  Daro_0810: Cytochrome b/b6, N-terminal:Cytochrome b/b6, C-terminal [K00412]
  Daro_0811: Cytochrome c1 [K00413]
  Daro_1463: Protoheme IX farnesyltransferase [K02257; EC 2.5.1.141]
  Daro_0445: putative denitrification protein NorE [K02276; EC 7.1.1.9]
  Daro_1065: putative denitrification protein NorE [K02276; EC 7.1.1.9]
  Daro_1467: cytochrome c oxidase, subunit III [K02276; EC 7.1.1.9]
  Daro_1470: Cytochrome c oxidase, subunit I [K02274; EC 7.1.1.9]
  Daro_1471: Cytochrome c oxidase, subunit II:Cytochrome c, class I:Cytochrome C oxidase subunit II, transmembrane region [K02275; EC 7.1.1.9]
  Daro_1468: Cytochrome c oxidase assembly protein CtaG/Cox11 [K02258]
  Daro_1462: Cytochrome oxidase assembly [K02259; EC 1.17.99.9]
  Daro_0713: Cytochrome c oxidase cbb3-type, subunit I [K00404; EC 7.1.1.9]
  Daro_0714: Cytochrome C oxidase, mono-heme subunit/FixO [K00405]
  Daro_0715: Cbb3-type cytochrome oxidase component [K00407]
  Daro_0716: Cytochrome c oxidase cbb3-type, subunit III [K00406]
  Daro_0304: Cytochrome c, class I [K08738]
  Daro_0692: Cytochrome c, class I [K08738]
  Daro_1006: Cytochrome c, class I [K08738]
  Daro_1022: cytochrome c-552 precursor [K08738]
  Daro_1401: Cytochrome c, class I [K08738]
  Daro_1570: Cytochrome c, class I [K08738]
  Daro_1584: Cytochrome c, class I [K08738]
  Daro_2126: Cytochrome c, class I [K08738]
  Daro_3321: Cytochrome c, class I [K08738]
  Daro_3346: Cytochrome c, class I [K08738]
  Daro_4112: ATP synthase F1 subcomplex alpha subunit [K02111; EC 7.1.2.2, 7.2.2.1]
  Daro_4114: ATP synthase F1 subcomplex beta subunit [K02112; EC 7.1.2.2, 7.2.2.1]
  Daro_4113: ATP synthase F1 subcomplex gamma subunit [K02115]
  Daro_4111: ATP synthase F1 subcomplex delta subunit [K02113]
  Daro_4115: ATP synthase F1 subcomplex epsilon subunit [K02114]
  Daro_4108: ATP synthase F0 subcomplex A subunit [K02108]
  Daro_4110: ATP synthase F0, subunit B [K02109]
  Daro_4109: ATP synthase F0 subcomplex C subunit [K02110]
  Daro_1289: Inorganic pyrophosphatase [K01507; EC 3.6.1.1]
  Daro_2824: Polyphosphate kinase [K00937; EC 2.7.4.1]
  Daro_0434: Protein of unknown function DUF344 [K22468; EC 2.7.4.34]

Modules complete in this genome:
  Cytochrome c oxidase, cbb3-type (M00156)
  NADH:quinone oxidoreductase, prokaryotes (M00144)
  Succinate dehydrogenase, prokaryotes (M00149)
  Cytochrome bc1 complex respiratory unit (M00151)
  Cytochrome c oxidase, prokaryotes (M00155)
  F-type ATPase, prokaryotes and chloroplasts (M00157)
